AMP biosynthesis via salvage pathway in Roseburia faecis

Class: Purine metabolism. Proteins placed by automatic annotation (unreviewed entries).

Sub-pathway: AMP from ADP
Step 1 of 1: adenylate kinase (EC 2.7.4.3). Genes: adk (M72_17261, A0A0M6WZ87)
  AMP + ATP = 2 ADP [RHEA:12973]

Sub-pathway: AMP from adenine
Step 1 of 1: adenine phosphoribosyltransferase (EC 2.4.2.7). Genes: apt (M72_15611, A0A0M6WXS0)
  AMP + diphosphate = 5-phospho-alpha-D-ribose 1-diphosphate + adenine [RHEA:16609]
